# Arginine biosynthesis - Candidatus Parvibacillus calidus
KEGG pathway pcau00220
Organism: Candidatus Parvibacillus calidus (Prokaryotes > Bacteria > Bacteroidota > Parvibacillus)
Projected from a reference pathway through KEGG orthologs, so not all of it need apply to this organism.
Only part of this genome's gene assignments is listed here.
Class: Metabolism > Amino acid metabolism

## Reactions
  L-Glutamine => Carbamoyl phosphate. 2 ATP + L-Glutamine + HCO3- + H2O <=> 2 ADP + Orthophosphate + L-Glutamate + Carbamoyl phosphate (R00575, EC 6.3.5.5). Catalysed by carbamoyl-phosphate synthase large subunit: carB (HWD63_07765); carbamoyl-phosphate synthase small subunit: carA (HWD63_01745).
  L-Glutamine => Ammonia. L-Glutamine + H2O <=> L-Glutamate + Ammonia (R00256, EC 6.3.5.5). Catalysed by carbamoyl-phosphate synthase large subunit: carB; carbamoyl-phosphate synthase small subunit: carA.
